Bifidobacterium adolescentis BD1

Carbohydrate-active enzymes of this genome, by CAZy family (locus or protein name [GenBank protein]).
Taxonomy ID: 1680
Lineage: cellular organisms; Bacteria; Bacillati; Actinomycetota; Actinomycetes; Bifidobacteriales; Bifidobacteriaceae; Bifidobacterium
Glycoside Hydrolases (GH) in 55 proteins; GlycosylTransferases (GT) in 32 proteins; Carbohydrate Esterases (CE) in 5 proteins; Carbohydrate-Binding Modules (CBM) in 9 proteins

GH1
  K9U22_09160 [YCO44388.1]
  K9U22_00415 [YCO44480.1]
GH2
  K9U22_09020 [YCO44363.1]
  K9U22_08735 [YCO44317.1]
  K9U22_00435 [YCO44483.1]
  K9U22_09135 [YCO44385.1]
GH3
  K9U22_03485 [YCO45315.1]
  K9U22_07290 [YCO44078.1]
  K9U22_09205 [YCO44394.1]
  K9U22_07255 [YCO44071.1]
  K9U22_09105 [YCO44379.1]
GH5
  K9U22_07300 [YCO45376.1]
GH8
  K9U22_01660 [YCO44698.1]
GH13
  K9U22_06045 [YCO43869.1]
  K9U22_02430 [YCO44831.1]
  K9U22_08890 [YCO44341.1]
  K9U22_08880 [YCO44339.1]
  K9U22_08965 [YCO44353.1]
  K9U22_03845 [YCO45072.1]
  K9U22_00380 (GtfA) [YCO44473.1]
  K9U22_08255 [YCO44240.1]
GH13+CBM41
  K9U22_07725 [YCO44147.1]
GH25
  K9U22_08610 [YCO44299.1]
GH26
  K9U22_00460 [YCO45269.1]
GH30
  K9U22_07325 [YCO44083.1]
GH31
  K9U22_09110 [YCO44380.1]
GH32
  K9U22_07645 [YCO44133.1]
  K9U22_07025 [YCO44034.1]
GH36
  K9U22_08705 [YCO45406.1]
  K9U22_08990 [YCO44358.1]
GH42
  K9U22_08080 [YCO44209.1]
  K9U22_09120 [YCO44382.1]
  K9U22_07340 [YCO44086.1]
GH43
  K9U22_08700 [YCO44311.1]
  K9U22_00825 [YCO44551.1]
  K9U22_02255 [YCO44804.1]
  K9U22_00860 [YCO44557.1]
  K9U22_00835 [YCO44553.1]
GH43+CBM91
  K9U22_02280 [YCO44809.1]
  K9U22_01665 [YCO44699.1]
  K9U22_07305 [YCO44080.1]
GH51
  K9U22_08690 [YCO45405.1]
GH77
  K9U22_01705 (MalQ) [YCO44705.1]
  K9U22_08885 (MalQ) [YCO44340.1]
GH94
  K9U22_02355 (fragment) [YCO44819.1]
GH120
  K9U22_01655 [YCO44697.1]
GH127
  K9U22_08710 [YCO44312.1]
GH172
  K9U22_09050 [YCO44368.1]
GHnc
  K9U22_04370 [YCO45165.1]
  K9U22_07775 [YCO44156.1]
  K9U22_03820 (MltG) [YCO45068.1]
GT2
  K9U22_02170 [YCO44789.1]
  K9U22_07940 [YCO44185.1]
  K9U22_07990 [YCO44194.1]
  K9U22_00635 [YCO44516.1]
  K9U22_08010 [YCO44198.1]
  K9U22_08585 [YCO44294.1]
  K9U22_08015 [YCO44199.1]
  K9U22_07975 [YCO44191.1]
  K9U22_05980 [YCO43857.1]
  K9U22_07895 [YCO44177.1]
  K9U22_07900 [YCO44178.1]
  K9U22_07995 [YCO44195.1]
  K9U22_07885 [YCO44175.1]
  K9U22_07960 [YCO44189.1]
  K9U22_08520 [YCO44285.1]
  K9U22_08565 [YCO44291.1]
  K9U22_02160 [YCO44787.1]
GT4
  K9U22_04080 (GlgA) [YCO45115.1]
  K9U22_02835 [YCO44904.1]
  K9U22_08030 [YCO44202.1]
  K9U22_07875 [YCO45389.1]
  K9U22_08005 [YCO44197.1]
  K9U22_08000 [YCO44196.1]
  K9U22_08020 [YCO44200.1]
GT14
  K9U22_07970 [YCO44190.1]
GT28
  K9U22_06740 [YCO43985.1]
GT35
  K9U22_00115 [YCO44429.1]
GT51
  K9U22_00865 [YCO44558.1]
  K9U22_07700 [YCO44143.1]
GT119
  K9U22_06745 [YCO43986.1]
  K9U22_00170 [YCO44439.1]
GTnc
  K9U22_03590 [YCO45028.1]
CE2
  K9U22_00410 [YCO44479.1]
CE9
  K9U22_09115 [YCO44381.1]
CE20
  K9U22_00405 [YCO44478.1]
  K9U22_02285 [YCO44810.1]
  K9U22_01650 (fragment) [YCO44696.1]
CBM48+GH13
  K9U22_01720 (GlgX) [YCO44708.1]
  K9U22_03710 (GlgX) [YCO45050.1]
  K9U22_08860 [YCO44336.1]
  K9U22_03625 (GlgB) [YCO45034.1]
CBM50
  K9U22_06805 [YCO43995.1]